A KEGG organism pathway
Organism: Chromobacterium rhizoryzae (Prokaryotes > Bacteria > Betaproteobacteria > Chromobacterium)
Genes are placed on KEGG's reference pathway by orthology. The organism may not use every step.

## Genes
  D1345_11845: D-alanyl-D-alanine dipeptidase [K08641; EC 3.4.13.22]
  D1345_04980: D-Ala-D-Ala dipeptidase [K08641; EC 3.4.13.22]
  D1345_01275: D-alanine--D-alanine ligase [K01921; EC 6.3.2.4]
  alr (D1345_18880): alanine racemase [K01775; EC 5.1.1.1]
  alr (D1345_15970): alanine racemase [K01775; EC 5.1.1.1]
  D1345_01245: UDP-N-acetylmuramoyl-tripeptide--D-alanyl-D-alanine ligase [K01929; EC 6.3.2.10]
  D1345_01250: phospho-N-acetylmuramoyl-pentapeptide-transferase [K01000; EC 2.7.8.13]
  murG (D1345_01265): undecaprenyldiphospho-muramoylpentapeptide beta-N-acetylglucosaminyltransferase [K02563; EC 2.4.1.227]

Name of this pathway: Vancomycin resistance - Chromobacterium rhizoryzae
KEGG pathway crz01502
Class: Human Diseases > Drug resistance: antimicrobial
